Receptor: FZD9
Organism: Sus scrofa

Ligands in cell-cell communication lists:
- WNT2: listed by ConnectomeDB2025; inferred from the human pair; PMID 12138115
- WNT5A: listed by ConnectomeDB2025; inferred from the human pair; PMID 27402827
- WNT7A: listed by ConnectomeDB2025; inferred from the human pair; PMID 15705594
- WNT9A: listed by ConnectomeDB2025; inferred from the human pair; PMID 31110287